Hydrolases: acting on halide bonds (EC 3.8) in the metabolic network maranas_iVS941_2 of Methanosarcina acetivorans (strain ATCC 35395 / DSM 2834 / JCM 12185 / C2A)

- ATRZCH (ATRZCH): Atrazine + H2O => Hydroxyatrazine + chloride [cytoplasm]. EC 3.8.1.8
